A KEGG organism pathway
Organism: Coprothermobacter proteolyticus (Prokaryotes > Bacteria > Coprothermobacterota > Coprothermobacter)
The steps and any description are KEGG's general ones. This genome's genes are matched to them by orthology.

[Reaction sequence 1]
Step 1: Tetrahydrofolate <=> 5,10-Methylenetetrahydrofolate. 5,10-Methylenetetrahydrofolate + Glycine + H2O <=> Tetrahydrofolate + L-Serine (R00945, EC 2.1.2.1). Catalysed by glycine hydroxymethyltransferase: COPRO5265_0715.
Step 2: 5,10-Methylenetetrahydrofolate <=> 5,10-Methenyltetrahydrofolate. 5,10-Methylenetetrahydrofolate + NADP+ <=> 5,10-Methenyltetrahydrofolate + NADPH (R01220, EC 1.5.1.5). Catalysed by methylenetetrahydrofolate dehydrogenase (NADP+) / methenyltetrahydrofolate cyclohydrolase: COPRO5265_1066.
Step 3: 5,10-Methenyltetrahydrofolate <=> 10-Formyltetrahydrofolate. 5,10-Methenyltetrahydrofolate + H2O <=> 10-Formyltetrahydrofolate + H+ (R01655, EC 3.5.4.9). Catalysed by methylenetetrahydrofolate dehydrogenase (NADP+) / methenyltetrahydrofolate cyclohydrolase: COPRO5265_1066.
Step 4: 10-Formyltetrahydrofolate <=> Tetrahydrofolate. Tetrahydrofolate + Formate + ATP <=> ADP + Orthophosphate + 10-Formyltetrahydrofolate (R00943, EC 6.3.4.3). Catalysed by formate--tetrahydrofolate ligase: COPRO5265_1033.

[Further reactions]
5-Methyltetrahydrofolate <=> Tetrahydrofolate. 5-Methyltetrahydrofolate + L-Homocysteine <=> Tetrahydrofolate + L-Methionine (R00946, EC 2.1.1.13). Catalysed by 5-methyltetrahydrofolate--homocysteine methyltransferase: COPRO5265_0013.
Tetrahydrofolate <=> 5,10-Methylenetetrahydrofolate. [Protein]-S8-aminomethyldihydrolipoyllysine + Tetrahydrofolate <=> Dihydrolipoylprotein + 5,10-Methylenetetrahydrofolate + Ammonia (R04125, EC 2.1.2.10). Catalysed by glycine cleavage system T protein (aminomethyltransferase): COPRO5265_1071.
5,10-Methylenetetrahydrofolate <=> Tetrahydrofolate. 5,10-Methylenetetrahydrofolate + dUMP + NADPH + H+ <=> Tetrahydrofolate + dTMP + NADP+ (R06613, EC 2.1.1.148). Catalysed by thymidylate synthase (FAD): COPRO5265_0833.
5,10-Methylenetetrahydrofolate => 5-Methyltetrahydrofolate. 5-Methyltetrahydrofolate + NAD+ <=> 5,10-Methylenetetrahydrofolate + NADH + H+ (R07168, EC 1.5.1.54). Catalysed by methylenetetrahydrofolate reductase (NADH): COPRO5265_0018.
5,10-Methenyltetrahydrofolate => Folinic acid. Folinic acid <=> 5,10-Methenyltetrahydrofolate + H2O (R02300, EC 2.1.2.10). Catalysed by glycine cleavage system T protein (aminomethyltransferase): COPRO5265_1071.
Folinic acid => 5,10-Methenyltetrahydrofolate. ATP + Folinic acid + H+ <=> ADP + Orthophosphate + 5,10-Methenyltetrahydrofolate (R02301, EC 6.3.3.2). Catalysed by glutamate formiminotransferase / 5-formyltetrahydrofolate cyclo-ligase: COPRO5265_1036.
5-Formiminotetrahydrofolate <=> Tetrahydrofolate. 5-Formiminotetrahydrofolate + L-Glutamate <=> Tetrahydrofolate + N-Formimino-L-glutamate (R02287, EC 2.1.2.5). Catalysed by glutamate formiminotransferase / 5-formyltetrahydrofolate cyclo-ligase: COPRO5265_1036.
5,10-Methenyltetrahydrofolate => Tetrahydrofolate. 5'-Phosphoribosylglycinamide + 5,10-Methenyltetrahydrofolate + H2O <=> 5'-Phosphoribosyl-N-formylglycinamide + Tetrahydrofolate (R04326, EC 2.1.2.2). Catalysed by phosphoribosylglycinamide formyltransferase 1: COPRO5265_0197.
Folinic acid => Tetrahydrofolate. Folinic acid + L-Glutamate <=> Tetrahydrofolate + N-Formyl-L-glutamate (R03189, EC 2.1.2.5). Catalysed by glutamate formiminotransferase / 5-formyltetrahydrofolate cyclo-ligase: COPRO5265_1036.
10-Formyltetrahydrofolate => Tetrahydrofolate. L-Methionyl-tRNA + 10-Formyltetrahydrofolate <=> Tetrahydrofolate + N-Formylmethionyl-tRNA (R03940, EC 2.1.2.9). Catalysed by methionyl-tRNA formyltransferase: COPRO5265_0361.
10-Formyltetrahydrofolate <=> Tetrahydrofolate. 10-Formyltetrahydrofolate + 5'-Phosphoribosylglycinamide <=> Tetrahydrofolate + 5'-Phosphoribosyl-N-formylglycinamide (R04325, EC 2.1.2.2). Catalysed by phosphoribosylglycinamide formyltransferase 1: COPRO5265_0197.
10-Formyltetrahydrofolate <=> Tetrahydrofolate. 10-Formyltetrahydrofolate + 1-(5'-Phosphoribosyl)-5-amino-4-imidazolecarboxamide <=> Tetrahydrofolate + 1-(5'-Phosphoribosyl)-5-formamido-4-imidazolecarboxamide (R04560, EC 2.1.2.3). Catalysed by phosphoribosylaminoimidazolecarboxamide formyltransferase / IMP cyclohydrolase: purH (COPRO5265_0199).

Name of this pathway: One carbon pool by folate - Coprothermobacter proteolyticus
KEGG pathway cpo00670
Class: Metabolism > Metabolism of cofactors and vitamins

[Modules complete in this genome]
C1-unit interconversion, prokaryotes (M00140)
Glycine cleavage system (M00621)
